# Fluorobenzoate degradation - Chelatococcus daeguensis
KEGG pathway cdq00364
Organism: Chelatococcus daeguensis (Prokaryotes > Bacteria > Alphaproteobacteria > Chelatococcus)
Derived from the reference map by orthology, which does not show that the pathway is active here.
Class: Metabolism > Xenobiotics biodegradation and metabolism

Reactions:
* Bromoxynil => 3,5-Dibromo-4-hydroxybenzamide. Bromoxynil + H2O <=> 3,5-Dibromo-4-hydroxybenzamide (R07780, EC 4.2.1.84). Catalysed by nitrile hydratase subunit alpha: BOQ54_14255; nitrile hydratase subunit beta: BOQ54_14250.
* 5-Fluoromuconolactone => 2-Maleylacetate. 5-Fluoromuconolactone + H2O <=> 2-Maleylacetate + Hydrofluoric acid (R08120, EC 3.1.1.45). Catalysed by carboxymethylenebutenolidase: BOQ54_10170.
* 3-Fluoro-cis,cis-muconate <=> 4-Fluoromuconolactone (R08116, EC 5.5.1.1). Catalysed by muconate cycloisomerase: BOQ54_02980.
* 4-Fluoromuconolactone => 2-Maleylacetate. 4-Fluoromuconolactone + H2O <=> 2-Maleylacetate + Hydrofluoric acid (R08121, EC 3.1.1.45). Catalysed by carboxymethylenebutenolidase: BOQ54_10170.
